One subsystem of 2817476.3 (emmamglass/ProbioticsAndWomensHealth), a genome-scale metabolic model of Bacillus sanguinis: 10 reactions and 21 genes.
The model file names no subsystems; reactions are grouped by the subsystem or pathway that their identifiers have in BiGG, VMH, KEGG or MetaCyc, so a group may be only a fragment of its pathway.
The model names genes by KEGG entries, such as mhib:MHIB_33190. These are probably homologs, not this organism's own genes.

reaction | equation | compartment | EC | gene rule | PMID
acetyl-CoA:acetylhydrazine N-acetyltransferase | Acetylhydrazine + Acetyl-CoA => Diacetylhydrazine + CoA | cytosol | 2.3.1.5 | mhib:MHIB_33190 or mmal:CKJ54_02455 or lpak:GDS87_20435 | -
acetyl-CoA: isoniazid N-acetyltransferase | Isoniazid + Acetyl-CoA => N-Acetylisoniazid + CoA | cytosol | 2.3.1.5 | mhib:MHIB_33190 or mmal:CKJ54_02455 or lpak:GDS87_20435 | -
ATP:5-fluorodeoxyuridine 5'-phosphotransferase | Floxuridine + ATP <=> 5-Fluorodeoxyuridine monophosphate + ADP + H+ | cytosol | 2.7.1.21 | bcr:BCAH187_A5508 | -
ATP:5-fluorouridine 5'-phosphotransferase | 5-Fluorouridine + ATP <=> 5-Fluorouridine monophosphate + ADP + H+ | cytosol | 2.7.1.48 | bcx:BCA_3134 or bcz:BCE33L2728 or bti:BTG_06975 or bwd:CT694_23525 | -
5'-deoxy-5-fluorocytidine aminohydrolase | 5'-Deoxy-5-fluorocytidine + H2O + H+ <=> Doxifluridine + NH3 | cytosol | 3.5.4.5 | ban:BA_4525 or ban:BA_1895 or bcx:BCA_2935 or bcz:BCE33L3338 | -
6-Methylthiopurine 5'-Monophosphate Ribonucleotide:Diphosphate Phospho-D-Ribosyltransferase | 6-Methylmercaptopurine + PRPP <=> 6-Methylthioinosine-5'-monophosphate + PPi + H+ | cytosol | 2.4.2.8 | ban:BA_0063 or bca:BCE_4975 | -
6-Thioinosine 5'-Monophosphate:Diphosphate Phospho-D-Ribosyltransferase | Mercaptopurine + PRPP <=> 6-Thioinosine 5'-monophosphate + PPi + H+ | cytosol | 2.4.2.8 | ban:BA_0063 or bca:BCE_4975 | -
6-thioinosine 5'-monophosphate:NAD+ oxidoreductase | 6-Thioinosine 5'-monophosphate + H2O + NAD <=> 6-Thioxanthine 5'-monophosphate + NADH + H+ | cytosol | 1.1.1.205 | pmx:PERMA_0224 or bwd:CT694_00065 or mig:Metig_1011 or pth:PTH_0801 | -
6-Thioxanthine 5'-Monophosphate:L-Glutamine Amido-Ligase (Amp-Forming) | H2O + ATP + L-Glutamine + 6-Thioxanthine 5'-monophosphate <=> 6-Thioguanosine monophosphate + PPi + AMP + L-Glutamate + 3 H+ | cytosol | 6.3.5.2 | bat:BAS0254 or chv:CHELV3228_0390 or lsz:JCM16776_0247 | -
6-Thioguanosine Monophosphate:Diphosphate Phospho-D-Ribosyltransferase | Thioguanine + PRPP <=> 6-Thioguanosine monophosphate + PPi + H+ | cytosol | 2.4.2.8 | ban:BA_0063 or bca:BCE_4975 | -

Subsystem: Drug metabolism - other enzymes